Non-homologous end-joining - Mycobacterium lentiflavum
KEGG pathway mlw03450
Organism: Mycobacterium lentiflavum (Prokaryotes > Bacteria > Actinomycetota > Mycobacterium)
The steps and any description are KEGG's general ones. This genome's genes are matched to them by orthology.
Class: Genetic Information Processing > Replication and repair

Genes
  MJO58_22930: Ku protein [K10979]
  ligD (MJO58_12185): non-homologous end-joining DNA ligase [K01971; EC 6.5.1.1]
  MJO58_22900: ATP-dependent DNA ligase [K01971; EC 6.5.1.1]
